Inositol phosphate metabolism - Bacterioplanoides sp. SCSIO 12839
KEGG pathway bacz00562
Organism: Bacterioplanoides sp. SCSIO 12839 (Prokaryotes > Bacteria > other Gammaproteobacteria > Bacterioplanoides)
The steps and any description are KEGG's general ones. This genome's genes are matched to them by orthology.
Only part of this genome's gene assignments is listed here.
Class: Metabolism > Carbohydrate metabolism

[Reactions]
  3-Oxopropanoate => Acetyl-CoA. 3-Oxopropanoate + CoA + NAD+ <=> Acetyl-CoA + CO2 + NADH + H+ (R00705, EC 1.2.1.18, 1.2.1.27). Catalysed by malonate-semialdehyde dehydrogenase (acetylating) / methylmalonate-semialdehyde dehydrogenase: KFF03_10205, KFF03_12990.
  3-Oxopropanoate => Acetyl-CoA. 3-Oxopropanoate + CoA + NADP+ <=> Acetyl-CoA + CO2 + NADPH + H+ (R00706, EC 1.2.1.18). Catalysed by malonate-semialdehyde dehydrogenase (acetylating) / methylmalonate-semialdehyde dehydrogenase: KFF03_10205, KFF03_12990.
  Glycerone phosphate => D-Glyceraldehyde 3-phosphate. D-Glyceraldehyde 3-phosphate <=> Glycerone phosphate (R01015, EC 5.3.1.1). Catalysed by triosephosphate isomerase (TIM): tpiA (KFF03_03050).
